A KEGG organism pathway
Organism: Fimbriimonas ginsengisoli (Prokaryotes > Bacteria > Armatimonadota > Fimbriimonas)
The steps and any description are KEGG's general ones. This genome's genes are matched to them by orthology.

Interactions and regulation (reference wiring, genes placed by orthology):
- Key: -> activation, -| inhibition, => induced expression, =| repressed expression, --- binding, -+- dissociation, ..> indirect effect, -/- lost interaction, ... state change.
- OP10G_2284 [lpxA] -> KDO2-lipid A

Genes:
- OP10G_3667: N-acetylmuramoyl-L-alanine amidase [K01448; EC 3.5.1.28]
- OP10G_2982: N-acetylmuramoyl-L-alanine amidase domain protein [K01448; EC 3.5.1.28]
- OP10G_1577: protease Do [K04771; EC 3.4.21.107]
- OP10G_0902: serine protease HtrA [K04771; EC 3.4.21.107]
- OP10G_4301: peptidyl-prolyl cis-trans isomerase, cyclophilin type [K03767; EC 5.2.1.8]
- OP10G_3185: outer membrane efflux protein [K12340]
- OP10G_1042: outer membrane efflux protein [K12340]
- OP10G_0769: outer membrane efflux protein [K12340]
- OP10G_2284: acyl-(acyl-carrier-protein)--UDP-N-acetylglucosamine O-acyltransferase [K00677; EC 2.3.1.129]

The pathway described above: Cationic antimicrobial peptide (CAMP) resistance - Fimbriimonas ginsengisoli
KEGG pathway fgi01503
Class: Human Diseases > Drug resistance: antimicrobial

Cationic antimicrobial peptides (CAMPs) play an important role in host defense against microbial infection and are key components of the innate immune response. These are found among all classes of life ranging from prokaryotes to humans. In addition to the natural peptides, thousands of synthetic variants have been produced. CAMPs weaken the integrity of the bacterial inner and outer membranes and subsequently kill bacterial cells. On the other hand, bacteria have developed a number of mechanisms against CAMPs. These resistance mechanisms include decreased affinity to CAMPs by substitution of anionic cell surface constituents with cationic molecules; biosynthesis and crosslinking of cell envelope components; external trapping mechanisms that bind or neutralize the CAMPs by direct secretion of proteins, or the release of CAMPs binding molecules from the host cell surface; membrane efflux pumps; and production of peptidases.
